Folate biosynthesis in Bacteroides thetaiotaomicron VPI-5482

Genome GCF_000011065.1 (Bacteroidota); 8 of 9 orthologous groups present.

- FolE, GTP cyclohydrolase I (COG0302; EC 3.5.4.16): BT_RS19840 (WP_008760851.1, 196 aa)
  GTP + H2O = 7,8-dihydroneopterin 3'-triphosphate + formate + H(+)
- NIF3, GTP cyclohydrolase II (COG0327; EC 3.5.4.16): BT_RS04420 (WP_008765714.1, 364 aa)
  GTP + H2O = 7,8-dihydroneopterin 3'-triphosphate + formate + H(+)
- PhoA, Alkaline phosphatase (COG1785; EC 3.1.3.1): BT_RS00120 (WP_009039976.1, 92 aa), BT_RS18695 (WP_008766999.1, 467 aa)
  a phosphate monoester + H2O = an alcohol + phosphate
- FolB, Dihydroneopterin aldolase (COG1539; EC 4.1.2.25): BT_RS10880 (WP_008759754.1, 122 aa)
  7,8-dihydroneopterin = 6-hydroxymethyl-7,8-dihydropterin + glycolaldehyde
- FolK, 7,8-dihydro-6-hydroxymethylpterin-pyrophosphokinase (COG0801; EC 2.7.6.3): BT_RS03720 (WP_008761418.1, 126 aa), BT_RS16280 (WP_008762823.1, 160 aa)
  6-hydroxymethyl-7,8-dihydropterin + ATP = (7,8-dihydropterin-6-yl)methyl diphosphate + AMP + H(+)
- FolP, Dihydropteroate synthase (COG0294; EC 2.5.1.15): BT_RS18395 (WP_008767053.1, 287 aa)
  (7,8-dihydropterin-6-yl)methyl diphosphate + 4-aminobenzoate = 7,8-dihydropteroate + diphosphate
- FolC, Folylpolyglutamate synthase/Dihydrofolate synthase (COG0285; EC 6.3.2.12;EC 6.3.2.17): BT_RS06760 (WP_011107716.1, 491 aa)
  7,8-dihydropteroate + L-glutamate + ATP = 7,8-dihydrofolate + ADP + phosphate + H(+); (6S)-5,6,7,8-tetrahydrofolyl-(gamma-L-Glu)(n) + L-glutamate + ATP = (6S)-5,6,7,8-tetrahydrofolyl-(gamma-L-Glu)(n+1) + ADP + phosphate + H(+)
- FolA, Dihydrofolate reductase (COG0262; EC 1.5.1.3): BT_RS00515 (WP_015532708.1, 173 aa), BT_RS10375 (WP_008766460.1, 164 aa)
  (6S)-5,6,7,8-tetrahydrofolate + NADP(+) = 7,8-dihydrofolate + NADPH + H(+)
Not found in this genome: FolE2 (COG1469)
